# Phenylalanine, tyrosine and tryptophan biosynthesis - Paenibacillus tundrae
KEGG pathway ptun00400
Organism: Paenibacillus tundrae (Prokaryotes > Bacteria > Bacilli > Paenibacillus)
The steps and any description are KEGG's general ones. This genome's genes are matched to them by orthology.
Only part of this genome's gene assignments is listed here.
Class: Metabolism > Amino acid metabolism

[Shikimate pathway, phosphoenolpyruvate + erythrose-4P => chorismate (module M00022, complete in this genome)]
(1) Phosphoenolpyruvate + D-Erythrose 4-phosphate => 2-Dehydro-3-deoxy-D-arabino-heptonate 7-phosphate. Phosphoenolpyruvate + D-Erythrose 4-phosphate + H2O <=> 2-Dehydro-3-deoxy-D-arabino-heptonate 7-phosphate + Orthophosphate (R01826, EC 2.5.1.54). Catalysed by 3-deoxy-7-phosphoheptulonate synthase: aroF (V6W81_08760).
(2) 2-Dehydro-3-deoxy-D-arabino-heptonate 7-phosphate => 3-Dehydroquinate. 2-Dehydro-3-deoxy-D-arabino-heptonate 7-phosphate <=> 3-Dehydroquinate + Orthophosphate (R03083, EC 4.2.3.4). Catalysed by 3-dehydroquinate synthase: aroB (V6W81_18530).
(3) 3-Dehydroquinate <=> 3-Dehydroshikimate. 3-Dehydroquinate <=> 3-Dehydroshikimate + H2O (R03084, EC 4.2.1.10). Catalysed by 3-dehydroquinate dehydratase II: aroQ (V6W81_19170).
(4) 3-Dehydroshikimate <=> Shikimate. Reaction R02413.
(5) Shikimate => Shikimate 3-phosphate. Reaction R02412.
(6) Shikimate 3-phosphate <=> 5-O-(1-Carboxyvinyl)-3-phosphoshikimate. Phosphoenolpyruvate + Shikimate 3-phosphate <=> Orthophosphate + 5-O-(1-Carboxyvinyl)-3-phosphoshikimate (R03460, EC 2.5.1.19). Catalysed by 3-phosphoshikimate 1-carboxyvinyltransferase: aroA (V6W81_19820).
(7) 5-O-(1-Carboxyvinyl)-3-phosphoshikimate => Chorismate. 5-O-(1-Carboxyvinyl)-3-phosphoshikimate <=> Chorismate + Orthophosphate (R01714, EC 4.2.3.5). Catalysed by chorismate synthase: aroC (V6W81_18535).

[Phenylalanine biosynthesis, chorismate => phenylpyruvate => phenylalanine (module M00024, partly present)]
(1) Chorismate <=> Prephenate (R01715, EC 5.4.99.5). Catalysed by chorismate mutase: aroH (V6W81_18525).
(2) Prephenate => Phenylpyruvate. Prephenate <=> Phenylpyruvate + H2O + CO2 (R01373, EC 4.2.1.51). Catalysed by prephenate dehydratase: pheA (V6W81_22755).
(3) Phenylpyruvate <=> L-Phenylalanine. L-Phenylalanine + 2-Oxoglutarate <=> Phenylpyruvate + L-Glutamate (R00694, EC 2.6.1.9). Catalysed by histidinol-phosphate aminotransferase: hisC (V6W81_18490).

[Further reactions]
- Chorismate => Anthranilate. Chorismate + Ammonia <=> Anthranilate + Pyruvate + H2O (R00985, EC 4.1.3.27). Catalysed by anthranilate synthase component I: trpE (V6W81_18520).
- Chorismate => Anthranilate. Chorismate + L-Glutamine <=> Anthranilate + Pyruvate + L-Glutamate (R00986, EC 4.1.3.27). Catalysed by anthranilate synthase component I: trpE.
- Indoleglycerol phosphate <=> L-Tryptophan. L-Serine + Indoleglycerol phosphate <=> L-Tryptophan + D-Glyceraldehyde 3-phosphate + H2O (R02722, EC 4.2.1.20). Catalysed by tryptophan synthase alpha chain: trpA (V6W81_18495).
- 3-(4-Hydroxyphenyl)pyruvate <=> L-Tyrosine. L-Tyrosine + 2-Oxoglutarate <=> 3-(4-Hydroxyphenyl)pyruvate + L-Glutamate (R00734, EC 2.6.1.9). Catalysed by histidinol-phosphate aminotransferase: hisC.
- L-Arogenate => L-Phenylalanine. L-Arogenate <=> L-Phenylalanine + H2O + CO2 (R00691, EC 4.2.1.51). Catalysed by prephenate dehydratase: pheA.
- Indoleglycerol phosphate <=> Indole. Indoleglycerol phosphate <=> Indole + D-Glyceraldehyde 3-phosphate (R02340, EC 4.2.1.20). Catalysed by tryptophan synthase alpha chain: trpA.
- Indole => L-Tryptophan. L-Serine + Indole <=> L-Tryptophan + H2O (R00674, EC 4.2.1.20). Catalysed by tryptophan synthase alpha chain: trpA.

[Modules complete in this genome]
- Shikimate pathway, phosphoenolpyruvate + erythrose-4P => chorismate (M00022)
